ENSRNOP00000071348
Organism: Rattus norvegicus (translated from human by orthology)
Identifier: ENSRNOP00000071348

Regulation collected from pathway and interaction resources:
1. Phosphorylation at Ser1221 by Mapk1 [PhosphoSite]